Fatty acid beta-oxidation in Cryobacterium tagatosivorans

Class: Lipid metabolism. Proteins placed by automatic annotation (unreviewed entries).

Member: 3-hydroxyacyl-CoA dehydrogenase (EC 1.1.1.35). Genes: E3O23_02510 (A0A4R8UJC0)
  a (3S)-3-hydroxyacyl-CoA + NAD(+) = a 3-oxoacyl-CoA + NADH + H(+) [RHEA:22432]
